# External stimuli response > gravity > sensing and signalling

Organism: Sequoiadendron giganteum
Source: MapMan bin assignment (PLAZA 5.0)

External stimuli response > gravity > sensing and signalling > regulatory protein factor (RLD) (1):
SEGI_32554

External stimuli response > gravity > sensing and signalling > transcription factor (SHR) (1):
SEGI_30346

External stimuli response > gravity > sensing and signalling > transcription factor (SCR) (2):
SEGI_13525, SEGI_11292

External stimuli response > gravity > sensing and signalling > ubiquitin protein ligase (WAV3) (1):
SEGI_06263

External stimuli response > gravity > sensing and signalling > signalling protein factor (ARG1) (2):
SEGI_24174, SEGI_34619

Identifier: 26.3.1
Parent bin: External stimuli response > gravity
Child terms with annotated genes: External stimuli response > gravity > sensing and signalling > regulatory protein factor (RLD) (1); External stimuli response > gravity > sensing and signalling > transcription factor (SHR) (1); External stimuli response > gravity > sensing and signalling > transcription factor (SCR) (2); External stimuli response > gravity > sensing and signalling > ubiquitin protein ligase (WAV3) (1); External stimuli response > gravity > sensing and signalling > signalling protein factor (ARG1) (2)
